Organism: Salix purpurea
Source: PlantRegMap
Method: promoter motif matches that lie in conserved elements or pass the FunTFBS conservation filter

Targets with a functional binding site (FunTFBS) (11):
SapurV1A.1683s0010, SapurV1A.0553s0070, SapurV1A.0432s0230, SapurV1A.0042s0180, SapurV1A.0790s0100, SapurV1A.0193s0090, SapurV1A.0746s0090, SapurV1A.0512s0080, SapurV1A.1187s0020, SapurV1A.0963s0050, SapurV1A.0077s0200

Targets with a motif in a conserved element (43):
SapurV1A.2729s0010, SapurV1A.0285s0240, SapurV1A.1458s0020, SapurV1A.4147s0010, SapurV1A.1346s0050, SapurV1A.1228s0020, SapurV1A.0176s0450, SapurV1A.1112s0060, SapurV1A.1185s0100, SapurV1A.0277s0150, SapurV1A.0004s0920, SapurV1A.0270s0030, SapurV1A.1156s0120, SapurV1A.0439s0080, SapurV1A.0338s0300, SapurV1A.0619s0050, SapurV1A.3488s0010, SapurV1A.3524s0010, SapurV1A.0001s2890, SapurV1A.0034s0560, SapurV1A.2193s0030, SapurV1A.0775s0090, SapurV1A.0301s0040, SapurV1A.0098s0510, SapurV1A.0644s0130,
SapurV1A.0435s0120, SapurV1A.0166s0210, SapurV1A.0273s0140, SapurV1A.0310s0150, SapurV1A.0049s0110, SapurV1A.0168s0440, SapurV1A.0086s0160, SapurV1A.0041s0490, SapurV1A.1105s0010, SapurV1A.0510s0110, SapurV1A.0384s0260, SapurV1A.0090s0790, SapurV1A.0024s0450, SapurV1A.3619s0010, SapurV1A.0185s0130, SapurV1A.0010s0550, SapurV1A.0135s0190, SapurV1A.1100s0120

Regulon: SapurV1A.0166s0210 targets
